MapMan bin: RNA processing > pre-mRNA splicing > spliceosome assembly and disassembly > Intron-Lariat Spliceosome (ILS) complex > component ILP1
Species: Brassica rapa
Database: MapMan bin assignment (PLAZA 5.0)
Identifier: 16.2.7.3.1
Parent bin: RNA processing > pre-mRNA splicing > spliceosome assembly and disassembly > Intron-Lariat Spliceosome (ILS) complex

Genes assigned to this bin (2):
- BraA03t09739Z
- BraA10t44866Z
